Glutathione biosynthesis in Mizugakiibacter sediminis

Class: Sulfur metabolism. Proteins placed by automatic annotation (unreviewed entries).

Sub-pathway: glutathione from L-cysteine and L-glutamate
Step 2 of 2: glutathione synthase (EC 6.3.2.3). Genes: gshB (MBSD_n0446, A0A0K8QL55)
  gamma-L-glutamyl-L-cysteine + glycine + ATP = glutathione + ADP + phosphate + H(+) [RHEA:13557]
